MapMan bin: RNA processing > RNA modification > mRNA methylation > adenosine N6-methylation > adenosine N6-methyltransferase complex > regulatory component VIR
Species: Davidia involucrata
Database: MapMan bin assignment (PLAZA 5.0)
Identifier: 16.5.8.1.1.4
Parent bin: RNA processing > RNA modification > mRNA methylation > adenosine N6-methylation > adenosine N6-methyltransferase complex

Genes assigned to this bin (2):
- Dinv31767
- Dinv12344
